A KEGG organism pathway
Organism: Methanocaldococcus vulcanius (Prokaryotes > Archaea > Methanobacteriota > Methanocaldococcus)
Genes are placed on KEGG's reference pathway by orthology. The organism may not use every step.

Interactions and regulation (reference wiring, genes placed by orthology)
* Orthophosphate is linked to the complex of Metvu_0839 [pstB] + Metvu_0838 [pstA] + Metvu_0837 [pstC] + Metvu_0836 [pstS] (relation type not given).
* Molybdate/Tungstate is linked to the complex of Metvu_0956 [wtpC] + Metvu_0727 [wtpB] + Metvu_1518 [wtpA] (relation type not given).
* Alkanesulfonate is linked to the complex of Metvu_0823 [ssuB] + Metvu_0822 [ssuC] + Metvu_0241 [ssuA] (relation type not given).
* Molybdate is linked to the complex of Metvu_0863 [modC] + Metvu_1078 [modB] + Metvu_1079 [modA]/Metvu_1464 [modA] (relation type not given).
* L-Valine/L-Leucine/L-Isoleucine is linked to the complex of Metvu_0680 [livF] + Metvu_0681 [livG] + Metvu_0679 [livH] + Metvu_0682 [livK]/Metvu_0683 [livK] (relation type not given).
* Cobalt ion is linked to the complex of Metvu_1323 [cbiQ] + Metvu_1321 [cbiM] + Metvu_1324 [cbiO] + Metvu_1322 [cbiN] (relation type not given).
* Nickel is linked to the complex of Metvu_1323 [cbiQ] + Metvu_1321 [cbiM] + Metvu_1324 [cbiO] (relation type not given).

Genes
* Metvu_1518: extracellular solute-binding protein family 1 [K15495]
* Metvu_0727: binding-protein-dependent transport systems inner membrane component [K15496]
* Metvu_0956: ABC transporter releated protein [K15497; EC 7.3.2.5, 7.3.2.6]
* Metvu_0241: ABC-type nitrate/sulfonate/bicarbonate transport system, periplasmic components [K15553]
* Metvu_0822: binding-protein-dependent transport systems inner membrane component [K15554]
* Metvu_0823: ABC transporter releated protein [K15555; EC 7.6.2.14]
* Metvu_1079: molybdenum ABC transporter, periplasmic molybdate-binding protein [K02020]
* Metvu_1464: extracellular solute-binding protein [K02020]
* Metvu_1078: NifC-like ABC-type porter [K02018]
* Metvu_0863: ABC transporter releated protein [K02017; EC 7.3.2.5]
* Metvu_0836: phosphate ABC transporter, periplasmic phosphate-binding protein [K02040]
* Metvu_0837: phosphate ABC transporter, inner membrane subunit PstC [K02037]
* Metvu_0838: phosphate ABC transporter, inner membrane subunit PstA [K02038]
* Metvu_0839: phosphate ABC transporter, ATPase subunit [K02036; EC 7.3.2.1]
* Metvu_0682: Extracellular ligand-binding receptor [K01999]
* Metvu_0683: Extracellular ligand-binding receptor [K01999]
* Metvu_0679: inner-membrane translocator [K01997]
* Metvu_0681: ABC transporter releated protein [K01995]
* Metvu_0680: ABC transporter releated protein [K01996]
* Metvu_1322: conserved hypothetical protein [K02009]
* Metvu_1321: cobalamin (vitamin B12) biosynthesis CbiM protein [K02007]
* Metvu_1323: cobalt ABC transporter, inner membrane subunit CbiQ [K02008]
* Metvu_1324: ABC transporter releated protein [K02006]

Name of this pathway: ABC transporters - Methanocaldococcus vulcanius
KEGG pathway mvu02010
Class: Environmental Information Processing > Membrane transport
